Pathway: Biosynthesis of unsaturated fatty acids - Apostichopus japonicus (Japanese sea cucumber)
KEGG pathway ajj01040
Organism: Apostichopus japonicus (Japanese sea cucumber) (Eukaryotes > Animals > other Deuterostomes > Echinoderms)
Genes are placed on KEGG's reference pathway by orthology. The organism may not use every step.
Only part of this genome's gene assignments is listed here.
Class: Metabolism > Lipid metabolism

beta-Oxidation, peroxisome, VLCFA (module M00861, complete in this genome)
1. (6Z,9Z,12Z,15Z,18Z,21Z)-Tetracosahexaenoyl-CoA => (2E,6Z,9Z,12Z,15Z,18Z,21Z)-Tetracosaheptaenoyl-CoA. (6Z,9Z,12Z,15Z,18Z,21Z)-Tetracosahexaenoyl-CoA + Oxygen <=> (2E,6Z,9Z,12Z,15Z,18Z,21Z)-Tetracosaheptaenoyl-CoA + Hydrogen peroxide (R07934, EC 1.3.3.6). Catalysed by acyl-CoA oxidase: 139954873, 139954887, 139977419, 139980617, 139984050.
2. (2E,6Z,9Z,12Z,15Z,18Z,21Z)-Tetracosaheptaenoyl-CoA => (3R,6Z,9Z,12Z,15Z,18Z,21Z)-3-Hydroxytetracosahexaenoyl-CoA. (3R,6Z,9Z,12Z,15Z,18Z,21Z)-3-Hydroxytetracosahexaenoyl-CoA <=> (2E,6Z,9Z,12Z,15Z,18Z,21Z)-Tetracosaheptaenoyl-CoA + H2O (R07935, EC 4.2.1.119). Catalysed by (3R)-3-hydroxyacyl-CoA dehydrogenase / 3a,7a,12a-trihydroxy-5b-cholest-24-enoyl-CoA hydratase / enoyl-CoA hydratase 2: 139978515.
3. (3R,6Z,9Z,12Z,15Z,18Z,21Z)-3-Hydroxytetracosahexaenoyl-CoA => (6Z,9Z,12Z,15Z,18Z,21Z)-3-Oxotetracosahexaenoyl-CoA. (3R,6Z,9Z,12Z,15Z,18Z,21Z)-3-Hydroxytetracosahexaenoyl-CoA + NAD+ <=> (6Z,9Z,12Z,15Z,18Z,21Z)-3-Oxotetracosahexaenoyl-CoA + NADH + H+ (R07936, EC 1.1.1.-). Catalysed by (3R)-3-hydroxyacyl-CoA dehydrogenase / 3a,7a,12a-trihydroxy-5b-cholest-24-enoyl-CoA hydratase / enoyl-CoA hydratase 2: 139978515.
4. (6Z,9Z,12Z,15Z,18Z,21Z)-3-Oxotetracosahexaenoyl-CoA => (4Z,7Z,10Z,13Z,16Z,19Z)-Docosahexaenoyl-CoA. (4Z,7Z,10Z,13Z,16Z,19Z)-Docosahexaenoyl-CoA + Acetyl-CoA <=> CoA + (6Z,9Z,12Z,15Z,18Z,21Z)-3-Oxotetracosahexaenoyl-CoA (R07937, EC 2.3.1.16, 2.3.1.176). Catalysed by acetyl-CoA acyltransferase 1: 139958478; sterol carrier protein 2: 139977933.
5. New starting compound: (6Z,9Z,12Z,15Z,18Z)-Tetracosapentaenoyl-CoA => (2E,6Z,9Z,12Z,15Z,18Z)-Tetracosahexaenoyl-CoA. (6Z,9Z,12Z,15Z,18Z)-Tetracosapentaenoyl-CoA + Oxygen <=> (2E,6Z,9Z,12Z,15Z,18Z)-Tetracosahexaenoyl-CoA + Hydrogen peroxide (R07950, EC 1.3.3.6). Catalysed by acyl-CoA oxidase: 139954873, 139954887, 139977419, 139980617, 139984050.
6. (2E,6Z,9Z,12Z,15Z,18Z)-Tetracosahexaenoyl-CoA => (3R,6Z,9Z,12Z,15Z,18Z)-3-Hydroxytetracosapentaenoyl-CoA. (3R,6Z,9Z,12Z,15Z,18Z)-3-Hydroxytetracosapentaenoyl-CoA <=> (2E,6Z,9Z,12Z,15Z,18Z)-Tetracosahexaenoyl-CoA + H2O (R07951, EC 4.2.1.119). Catalysed by (3R)-3-hydroxyacyl-CoA dehydrogenase / 3a,7a,12a-trihydroxy-5b-cholest-24-enoyl-CoA hydratase / enoyl-CoA hydratase 2: 139978515.
7. (3R,6Z,9Z,12Z,15Z,18Z)-3-Hydroxytetracosapentaenoyl-CoA => (6Z,9Z,12Z,15Z,18Z)-3-Oxotetracosapentaenoyl-CoA. (3R,6Z,9Z,12Z,15Z,18Z)-3-Hydroxytetracosapentaenoyl-CoA + NAD+ <=> (6Z,9Z,12Z,15Z,18Z)-3-Oxotetracosapentaenoyl-CoA + NADH + H+ (R07952, EC 1.1.1.-). Catalysed by (3R)-3-hydroxyacyl-CoA dehydrogenase / 3a,7a,12a-trihydroxy-5b-cholest-24-enoyl-CoA hydratase / enoyl-CoA hydratase 2: 139978515.
8. (6Z,9Z,12Z,15Z,18Z)-3-Oxotetracosapentaenoyl-CoA => (4Z,7Z,10Z,13Z,16Z)-Docosapentaenoyl-CoA. (4Z,7Z,10Z,13Z,16Z)-Docosapentaenoyl-CoA + Acetyl-CoA <=> CoA + (6Z,9Z,12Z,15Z,18Z)-3-Oxotetracosapentaenoyl-CoA (R07953, EC 2.3.1.16, 2.3.1.176). Catalysed by acetyl-CoA acyltransferase 1: 139958478; sterol carrier protein 2: 139977933.

Further reactions
* Palmitoyl-CoA => 3-Oxostearoyl-CoA + CO2 + CoA. Malonyl-CoA + Palmitoyl-CoA <=> 3-Oxostearoyl-CoA + CoA + CO2 (R07758, EC 2.3.1.199). Catalysed by elongation of very long chain fatty acids protein 6: 139960167, 139969075, 139981465.
* 3-Oxostearoyl-CoA + NADPH + H+ => NADP+ + 3-Hydroxyoctadecanoyl-CoA. 3-Oxostearoyl-CoA + NADPH + H+ <=> 3-Hydroxyoctadecanoyl-CoA + NADP+ (R07759, EC 1.1.1.330). Catalysed by 17beta-estradiol 17-dehydrogenase / very-long-chain 3-oxoacyl-CoA reductase: 139983661.
* 3-Hydroxyoctadecanoyl-CoA => (2E)-Octadecenoyl-CoA. 3-Hydroxyoctadecanoyl-CoA <=> (2E)-Octadecenoyl-CoA + H2O (R07760, EC 4.2.1.134). Catalysed by very-long-chain (3R)-3-hydroxyacyl-CoA dehydratase: 139979240, 139984369.
* NADPH + H+ + (2E)-Octadecenoyl-CoA => Stearoyl-CoA. (2E)-Octadecenoyl-CoA + NADPH + H+ <=> Stearoyl-CoA + NADP+ (R07761, EC 1.3.1.93). Catalysed by very-long-chain enoyl-CoA reductase: 139978351.
* Stearoyl-CoA => Oleoyl-CoA. Stearoyl-CoA + 2 Ferrocytochrome b5 + Oxygen + 2 H+ <=> Oleoyl-CoA + 2 Ferricytochrome b5 + 2 H2O (R02222, EC 1.14.19.1). Catalysed by stearoyl-CoA desaturase (Delta-9 desaturase): 139963423, 139963424, 139963425, 139963429, 139963430, 139963435, 139968874.
* Linoleoyl-CoA => gamma-Linolenoyl-CoA. Linoleoyl-CoA + 2 Ferrocytochrome b5 + Oxygen + 2 H+ <=> gamma-Linolenoyl-CoA + 2 Ferricytochrome b5 + 2 H2O (R03814, EC 1.14.19.3). Catalysed by acyl-CoA 6-desaturase (Delta-6 desaturase): 139964943.
* (9Z,12Z,15Z)-Octadecatrienoyl-CoA => (6Z,9Z,12Z,15Z)-Octadecatetraenoyl-CoA. (9Z,12Z,15Z)-Octadecatrienoyl-CoA + 2 Ferrocytochrome b5 + Oxygen + 2 H+ <=> (6Z,9Z,12Z,15Z)-Octadecatetraenoyl-CoA + 2 Ferricytochrome b5 + 2 H2O (R07933, EC 1.14.19.3). Catalysed by acyl-CoA 6-desaturase (Delta-6 desaturase): 139964943.
* Oleoyl-CoA => (6Z,9Z)-Octadecadienoyl-CoA. Oleoyl-CoA + 2 Ferrocytochrome b5 + Oxygen + 2 H+ <=> (6Z,9Z)-Octadecadienoyl-CoA + 2 Ferricytochrome b5 + 2 H2O (R12167, EC 1.14.19.3). Catalysed by acyl-CoA 6-desaturase (Delta-6 desaturase): 139964943.
* (9Z,12Z,15Z,18Z,21Z)-Tetracosapentaenoyl-CoA => (6Z,9Z,12Z,15Z,18Z,21Z)-Tetracosahexaenoyl-CoA. (9Z,12Z,15Z,18Z,21Z)-Tetracosapentaenoyl-CoA + 2 Ferrocytochrome b5 + Oxygen + 2 H+ <=> (6Z,9Z,12Z,15Z,18Z,21Z)-Tetracosahexaenoyl-CoA + 2 Ferricytochrome b5 + 2 H2O (R11110, EC 1.14.19.3). Catalysed by acyl-CoA 6-desaturase (Delta-6 desaturase): 139964943.
* (9Z,12Z,15Z,18Z)-Tetracosatetraenoyl-CoA => (6Z,9Z,12Z,15Z,18Z)-Tetracosapentaenoyl-CoA. (9Z,12Z,15Z,18Z)-Tetracosatetraenoyl-CoA + 2 Ferrocytochrome b5 + Oxygen + 2 H+ <=> (6Z,9Z,12Z,15Z,18Z)-Tetracosapentaenoyl-CoA + 2 Ferricytochrome b5 + 2 H2O (R11111, EC 1.14.19.3). Catalysed by acyl-CoA 6-desaturase (Delta-6 desaturase): 139964943.
* Icosenoyl-CoA => (8Z,11Z)-Icosadienoyl-CoA. Icosenoyl-CoA + 2 Ferrocytochrome b5 + Oxygen + 2 H+ <=> (8Z,11Z)-Icosadienoyl-CoA + 2 Ferricytochrome b5 + 2 H2O (R12168, EC 1.14.19.3). Catalysed by acyl-CoA 6-desaturase (Delta-6 desaturase): 139964943.
* (11Z,14Z,17Z)-Icosatrienoyl-CoA => (8Z,11Z,14Z,17Z)-Icosatetraenoyl-CoA. (11Z,14Z,17Z)-Icosatrienoyl-CoA + 2 Ferrocytochrome b5 + Oxygen + 2 H+ <=> (8Z,11Z,14Z,17Z)-Icosatetraenoyl-CoA + 2 Ferricytochrome b5 + 2 H2O (R12170, EC 1.14.19.3). Catalysed by acyl-CoA 6-desaturase (Delta-6 desaturase): 139964943.
* (11Z,14Z)-Icosadienoyl-CoA => 8,11,14-Eicosatrienoyl-CoA. (11Z,14Z)-Icosadienoyl-CoA + 2 Ferrocytochrome b5 + Oxygen + 2 H+ <=> 8,11,14-Eicosatrienoyl-CoA + 2 Ferricytochrome b5 + 2 H2O (R12171, EC 1.14.19.3). Catalysed by acyl-CoA 6-desaturase (Delta-6 desaturase): 139964943.
* Palmitoyl-CoA => Sapienoyl-CoA. Palmitoyl-CoA + 2 Ferrocytochrome b5 + Oxygen + 2 H+ <=> Sapienoyl-CoA + 2 Ferricytochrome b5 + 2 H2O (R12172, EC 1.14.19.3). Catalysed by acyl-CoA 6-desaturase (Delta-6 desaturase): 139964943.
* Palmitoyl-CoA => Palmitoleoyl-CoA. Palmitoyl-CoA + 2 Ferrocytochrome b5 + Oxygen + 2 H+ <=> Palmitoleoyl-CoA + 2 Ferricytochrome b5 + 2 H2O (R12173, EC 1.14.19.1). Catalysed by stearoyl-CoA desaturase (Delta-9 desaturase): 139963423, 139963424, 139963425, 139963429, 139963430, 139963435, 139968874.

Other genes on the map
* 139969113: very long chain fatty acid elongase 5-like [K10249; EC 2.3.1.199]
* 139969611: very long chain fatty acid elongase 4-like [K10249; EC 2.3.1.199]
* 139969612: very long chain fatty acid elongase 4-like [K10249; EC 2.3.1.199]

Modules complete in this genome
* Fatty acid elongation in endoplasmic reticulum (M00415)
* beta-Oxidation, peroxisome, VLCFA (M00861)
